Organism: Hippea maritima DSM 10411. Proteins placed by automatic annotation (unreviewed entries).

Member: acyl phosphate:glycerol-3-phosphate acyltransferase (EC 2.3.1.275). Genes: plsY (Hipma_0979, F2LW11)
  an acyl phosphate + sn-glycerol 3-phosphate = a 1-acyl-sn-glycero-3-phosphate + phosphate [RHEA:34075]
Member: phosphate acyltransferase (EC 2.3.1.274). Genes: plsX (Hipma_1216, F2LWZ4)
  a fatty acyl-[ACP] + phosphate = an acyl phosphate + holo-[ACP] [RHEA:42292]

Pathway: phospholipid metabolism (lipid metabolism) in Hippea maritima DSM 10411.
